Aromatic Compounds Degradation, B Ketoadipate pathway in Saccharopolyspora spinosa NRRL 18395
Subsystem of EMBL GEMs Saccharopolyspora spinosa NRRL 18395, a genome-scale metabolic model of Saccharopolyspora spinosa NRRL 18395. It holds 6 reactions and 8 genes.
The model file names no subsystems; reactions are grouped by the subsystem or pathway that their identifiers have in BiGG, VMH, KEGG or MetaCyc, so a group may be only a fragment of its pathway.

1. 4 hydroxybenzoate NADPHoxygen oxidoreductase  3 hydroxylating (4HBHYOX), EC 1.14.13.33
   4-Hydroxybenzoate + H+ + NADPH + O2 → H2O + NADP+ + 3,4-Dihydroxybenzoate  (cytosol)
   Genes: WP_010692717.1

2. Protocatechuate 3 4 dioxygenase (PCADYOX), EC 1.13.11.3
   O2 + 3,4-Dihydroxybenzoate → 2 H+ + Cis,cis-Butadiene-1,2,4-tricarboxylate  (cytosol)
   Genes: WP_010692621.1 and WP_010692622.1

3. MUCCY kt (MUCCY_kt), EC 5.5.1.2
   H+ + Cis,cis-Butadiene-1,2,4-tricarboxylate → 4-Carboxymuconolactone  (cytosol)
   Genes: WP_029534971.1

4. 4CMLCL kt (4CMLCL_kt), EC 4.1.1.44
   H+ + 4-Carboxymuconolactone → CO2 + 5-Oxo-4,5-dihydrofuran-2-acetate  (cytosol)
   Genes: WP_010692618.1

5. 3-oxoadipate enol-lactone hydrolase (OXOAEL), EC 3.1.1.24
   H2O + 5-Oxo-4,5-dihydrofuran-2-acetate → H+ + 3-Oxoadipate  (cytosol)
   Genes: WP_010692619.1

6. 3-oxoadipate CoA-transferase (3OADPCOAT), EC 2.8.3.6
   Succinyl-CoA + 3-Oxoadipate → 3-Oxoadipyl-CoA + Succinate  (cytosol)
   Genes: WP_010314921.1 and WP_010314922.1